serine racemization

Organism: Spirodela polyrhiza
Source: SpirodelaCyc enzyme list, placed on PMN pathways by enzyme name (computationally predicted pathway/genome database)

Reactions in order:
1. L-serine <=> D-serine (EC 5.1.1.10, 5.1.1.18; 5.1.1.18-RXN)
   enzyme: serine racemase, encoded by SPIPO11G0053200

Genes (1): SPIPO11G0053200

Identifier: PWY-8140
Pathway class: Other Amino Acid Biosynthesis
Evidence in the reference record: experimental
